EMBL GEMs Curtobacterium pusillum AA3: Vitamins and Cofactor Biosynthesis
Organism: Curtobacterium pusillum AA3
3 reactions and 3 genes.
The model file names no subsystems; reactions are grouped by the subsystem or pathway that their identifiers have in BiGG, VMH, KEGG or MetaCyc, so a group may be only a fragment of its pathway.

1. Acyl Carrier Protein Synthase, EC 3.6.1.-
   CoA + H2O => 2 H+ + Pantetheine 4'-phosphate + Adenosine 3',5'-bisphosphate  (cytosol)
   Genes: WP_079239040.1

2. 2C-methyl-D-erythritol 2,4 cyclodiphosphate dehydratase
   2-C-methyl-D-erythritol 2,4-cyclodiphosphate + H+ + Ferredoxin (reduced form 4:2) => 1-hydroxy-2-methyl-2-(E)-butenyl 4-diphosphate + H2O + Ferredoxin (oxidized form 4:2)  (cytosol)
   Genes: WP_079238924.1

3. Phosphopantothenate-cysteine ligase, EC 6.3.2.5
   D-4'-Phosphopantothenate + CTP + L-Cysteine => N-((R)-4-Phosphopantothenoyl)-L-cysteine + CDP + H+ + Phosphate  (cytosol)
   Genes: WP_079238987.1

Genes: WP_079239040.1, WP_079238924.1, WP_079238987.1